# Protein translocation > mitochondrion > outer mitochondrion membrane TOM translocation system > component Tom5

Organism: Triticum dicoccoides
Source: MapMan bin assignment (PLAZA 5.0)

Genes assigned to this bin (4):
LOC119286663, TRIDC4BG011850, TRIDC5AG011800, TRIDC5BG013900

Identifier: 23.2.1.1
Parent bin: Protein translocation > mitochondrion > outer mitochondrion membrane TOM translocation system
